Pathway: Drug metabolism - other enzymes - Myotis yumanensis (Yuma myotis)
KEGG pathway myum00983
Organism: Myotis yumanensis (Yuma myotis) (Eukaryotes > Animals > Mammals > Chiroptera)
The steps and any description are KEGG's general ones. This genome's genes are matched to them by orthology.
Class: Metabolism > Xenobiotics biodegradation and metabolism

Reactions
* Capecitabine (JAN/USP/INN) => 5'-Deoxy-5-fluorocytidine. Capecitabine + H2O <=> 5'-Deoxy-5-fluorocytidine + 1-Pentanol + CO2 (R08220, EC 3.1.1.1). Catalysed by carboxylesterase 1: 138996869.
* 5'-Deoxy-5-fluorocytidine => Doxifluridine (JP19/INN). 5'-Deoxy-5-fluorocytidine + H2O <=> 5'-Deoxy-5-fluorouridine + Ammonia (R08221, EC 3.5.4.5). Catalysed by cytidine deaminase: CDA (139002951).
* Doxifluridine (JP19/INN) => Fluorouracil (JP19/USP/INN). 5'-Deoxy-5-fluorouridine + Orthophosphate <=> 5-FU + 5-Deoxyribose-1-phosphate (R08222, EC 2.4.2.4). Catalysed by thymidine phosphorylase: TYMP (139007693).
* Fluorouracil (JP19/USP/INN) => 5,6-Dihydro-5-fluorouracil. 5-FU + NADPH + H+ <=> 5,6-Dihydro-5-fluorouracil + NADP+ (R08226, EC 1.3.1.2). Catalysed by dihydropyrimidine dehydrogenase (NADP+): DPYD (138995359).
* 5,6-Dihydro-5-fluorouracil => alpha-Fluoro-beta-ureidopropionic acid. 5,6-Dihydro-5-fluorouracil + H2O <=> alpha-Fluoro-beta-ureidopropionic acid (R08227, EC 3.5.2.2). Catalysed by dihydropyrimidinase: DPYS (138993537).
* alpha-Fluoro-beta-ureidopropionic acid => alpha-Fluoro-beta-alanine. alpha-Fluoro-beta-ureidopropionic acid + H2O <=> alpha-Fluoro-beta-alanine + CO2 + Ammonia (R08228, EC 3.5.1.6). Catalysed by beta-ureidopropionase: UPB1 (138997557).
* Fluorouracil (JP19/USP/INN) <=> 5-Fluorouridine. 5-FU + alpha-D-Ribose 1-phosphate <=> 5-Fluorouridine + Orthophosphate (R08229, EC 2.4.2.3). Catalysed by uridine phosphorylase: UPP2 (139015682), UPP1 (139016593).
* 5-Fluorouridine => 5-Fluorouridine monophosphate. 5-Fluorouridine + ATP <=> 5-Fluorouridine monophosphate + ADP (R08232, EC 2.7.1.48). Catalysed by uridine kinase: UCK2 (138995686), UCKL1 (139013535), UCK1 (139020674).
* 5-Fluorouridine monophosphate => 5-Fluorouridine diphosphate. ATP + 5-Fluorouridine monophosphate <=> ADP + 5-Fluorouridine diphosphate (R11891, EC 2.7.4.14). Catalysed by UMP-CMP kinase: CMPK1 (139003339).
* 5-Fluorouridine diphosphate => 5-Fluorodeoxyuridine diphosphate. 5-Fluorodeoxyuridine diphosphate + Thioredoxin disulfide + H2O <=> 5-Fluorouridine diphosphate + Thioredoxin (R11893, EC 1.17.4.1). Catalysed by ribonucleoside-diphosphate reductase subunit M1: RRM1 (139017287); ribonucleoside-diphosphate reductase subunit M2: RRM2B (138993528), RRM2 (139019686).
* 5-Fluorodeoxyuridine diphosphate => 5-Fluorodeoxyuridine triphosphate. ATP + 5-Fluorodeoxyuridine diphosphate <=> ADP + 5-Fluorodeoxyuridine triphosphate (R11895, EC 2.7.4.6). Catalysed by nucleoside-diphosphate kinase: NME6 (138992427), 138993920, NME1 (138993921), NME7 (138996012), NME4 (139008315), NME3 (139009195).
* 5-Fluorodeoxyuridine triphosphate => 5-Fluorodeoxyuridine monophosphate. 5-Fluorodeoxyuridine triphosphate + H2O <=> 5-Fluorodeoxyuridine monophosphate + Diphosphate (R11896, EC 3.6.1.23). Catalysed by dUTP diphosphatase: 139005707, DUT (139015599).
* 5-Fluorodeoxyuridine monophosphate => 5-Fluorodeoxyuridine diphosphate. ATP + 5-Fluorodeoxyuridine monophosphate <=> ADP + 5-Fluorodeoxyuridine diphosphate (R11892, EC 2.7.4.14). Catalysed by UMP-CMP kinase: CMPK1.
* 5-Fluorouridine diphosphate => 5-Fluorouridine triphosphate. ATP + 5-Fluorouridine diphosphate <=> ADP + 5-Fluorouridine triphosphate (R11894, EC 2.7.4.6). Catalysed by nucleoside-diphosphate kinase: NME6, 138993920, NME1, NME7, NME4, NME3.
* Fluorouracil (JP19/USP/INN) <=> Floxuridine (USP/INN). 5-FU + 2-Deoxy-D-ribose 1-phosphate <=> 5-Fluorodeoxyuridine + Orthophosphate (R08230, EC 2.4.2.4). Catalysed by thymidine phosphorylase: TYMP.
* Floxuridine (USP/INN) => 5-Fluorodeoxyuridine monophosphate. 5-Fluorodeoxyuridine + ATP <=> 5-Fluorodeoxyuridine monophosphate + ADP (R08233, EC 2.7.1.21). Catalysed by thymidine kinase: TK1 (138993932), TK2 (138997393).
* Fluorouracil (JP19/USP/INN) => 5-Fluorouridine monophosphate. 5-FU + 5-Phospho-alpha-D-ribose 1-diphosphate <=> 5-Fluorouridine monophosphate + Diphosphate (R08231, EC 2.4.2.10). Catalysed by uridine monophosphate synthetase: UMPS (139003920).
* Mercaptopurine (INN) => 6-Thiourate. 6-Mercaptopurine + 2 H2O + 2 Oxygen <=> 6-Thiourate + 2 Hydrogen peroxide (R08235, EC 1.17.3.2). Catalysed by xanthine dehydrogenase/oxidase: XDH (139019799).
* Mercaptopurine (INN) => 6-Methylmercaptopurine. 6-Mercaptopurine + S-Adenosyl-L-methionine <=> 6-Methylmercaptopurine + S-Adenosyl-L-homocysteine (R08236, EC 2.1.1.67). Catalysed by thiopurine S-methyltransferase: TPMT (139001922).
* 6-Thioinosine-5'-monophosphate => 6-Methylthiopurine 5'-monophosphate ribonucleotide. 6-Thioinosine-5'-monophosphate + S-Adenosyl-L-methionine <=> 6-Methylthiopurine 5'-monophosphate ribonucleotide + S-Adenosyl-L-homocysteine (R08239, EC 2.1.1.67). Catalysed by thiopurine S-methyltransferase: TPMT.
* 6-Thioinosine-5'-monophosphate => 6-Thioxanthine 5'-monophosphate. 6-Thioinosine-5'-monophosphate + NAD+ + H2O <=> 6-Thioxanthine 5'-monophosphate + NADH + H+ (R08240, EC 1.1.1.205). Catalysed by IMP dehydrogenase: IMPDH2 (138992444), IMPDH1 (139016177).
* 6-Thioxanthine 5'-monophosphate => 6-Thioguanosine monophosphate. 6-Thioxanthine 5'-monophosphate + ATP + L-Glutamine + H2O <=> 6-Thioguanosine monophosphate + AMP + Diphosphate + L-Glutamate (R08244, EC 6.3.5.2). Catalysed by GMP synthase (glutamine-hydrolysing): GMPS (139004159).
* 6-Thioguanosine monophosphate => 6-Methylthioguanosine monophosphate. 6-Thioguanosine monophosphate + S-Adenosyl-L-methionine <=> 6-Methylthioguanosine monophosphate + S-Adenosyl-L-homocysteine (R08246, EC 2.1.1.67). Catalysed by thiopurine S-methyltransferase: TPMT.
* 6-Mercaptopurine ribonucleoside triphosphate => 6-Thioinosine-5'-monophosphate. 6-Mercaptopurine ribonucleoside triphosphate + H2O <=> 6-Thioinosine-5'-monophosphate + Diphosphate (R08243, EC 3.6.1.66). Catalysed by XTP/dITP diphosphohydrolase: ITPA (139013740).
* N-Acetylisoniazid => Isonicotinic acid + Acetylhydrazine. N-Acetylisoniazid + H2O <=> Acetylhydrazine + Isonicotinic acid (R08249, EC 3.1.1.1). Catalysed by carboxylesterase 1: 138996869.
* Acetylhydrazine => Hepatotoxins. Acetylhydrazine + NADPH + H+ + Oxygen <=> Hepatotoxins + NADP+ + H2O (R11904, EC 1.14.14.-). Catalysed by cytochrome P450 family 2 subfamily E1: CYP2E1 (139021414).
* Hepatotoxins => R-S-Glutathione. Hepatotoxins + Glutathione <=> R-S-Glutathione (R11905, EC 2.5.1.18). Catalysed by glutathione S-transferase P: GSTP1 (139018819).
* Isoniazid (JP19/USP/INN) => Hydrazine + Isonicotinic acid. Isoniazid + H2O <=> Isonicotinic acid + Hydrazine (R08251, EC 3.1.1.1). Catalysed by carboxylesterase 1: 138996869.
* Irinotecan (INN) => SN-38. Irinotecan + H2O <=> SN-38 + 1,4'-Bipiperidine-1'-carboxylic acid (R08255, EC 3.1.1.1). Catalysed by carboxylesterase 1: 138996869.
* SN-38 => SN38 glucuronide. SN-38 + UDP-glucuronate <=> SN38 glucuronide + UDP (R08259, EC 2.4.1.17). Catalysed by glucuronosyltransferase: 138994433, 138995101, 138995128, 138995135, 138995208, 139007077, 139015126, 139015416.
* SN38 glucuronide => SN-38. SN38 glucuronide + H2O <=> SN-38 + D-Glucuronate (R08260, EC 3.2.1.31). Catalysed by beta-glucuronidase: 139006619, GUSB (139008998).
* NPC => SN-38. NPC + H2O <=> SN-38 + 4-Amino-1-piperidinecarboxylic acid (R08258, EC 3.1.1.1). Catalysed by carboxylesterase 1: 138996869.
* Isoniazid (JP19/USP/INN) => Isonicotinoyl radical. Isoniazid + Hydrogen peroxide <=> Isonicotinoyl radical + Diimine + 2 H2O (R11906, EC 1.11.2.2). Catalysed by myeloperoxidase: MPO (138993658).
